UDP-alpha-D-glucuronate biosynthesis in Alkalicaulis satelles

Class: Nucleotide-sugar biosynthesis. Proteins placed by automatic annotation (unreviewed entries).

Sub-pathway: UDP-alpha-D-glucuronate from UDP-alpha-D-glucose
Step 1 of 1: UDP-glucose 6-dehydrogenase (EC 1.1.1.22). Genes: F1654_11330 (A0A5M6ZCC5)
  UDP-alpha-D-glucose + 2 NAD(+) + H2O = UDP-alpha-D-glucuronate + 2 NADH + 3 H(+) [RHEA:23596]
